dTMP de novo biosynthesis (mitochondrial)

Organism: Oryza meridionalis
Source: OmeridionalisCyc enzyme list, placed on PMN pathways by enzyme name (computationally predicted pathway/genome database)

Reaction steps:
1. a 7,8-dihydrofolate + NADPH + H+ => a tetrahydrofolate + NADP+ (EC 1.5.1.3; DIHYDROFOLATEREDUCT-RXN)
   enzyme: dihydrofolate reductase, encoded by OMERI11G11400, OMERI12G07520, OMERI07G23510, OMERI04G12940
   follows step 3
2. L-serine + a tetrahydrofolate <=> glycine + a 5,10-methylenetetrahydrofolate + H2O (EC 2.1.2.1; GLYOHMETRANS-RXN)
   enzyme: 5,10-methylenetetrahydrofolate:glycine hydroxymethyltransferase, encoded by OMERI11G10530, OMERI03G30670, OMERI01G35930, OMERI05G15100
3. a 5,10-methylenetetrahydrofolate + dUMP => dTMP + a 7,8-dihydrofolate (EC 2.1.1.45; THYMIDYLATESYN-RXN)
   enzyme: thymidylate synthase, encoded by OMERI11G11400, OMERI12G07520

Genes (8): OMERI11G11400, OMERI12G07520, OMERI07G23510, OMERI04G12940, OMERI11G10530, OMERI03G30670, OMERI01G35930, OMERI05G15100

Identifier: PWY66-385
Pathway class: Nucleoside and Nucleotide Biosynthesis
Evidence in the reference record: computational
